Carbohydrate-active enzymes of one genome, by CAZy family (locus or protein name [GenBank protein]).
Glycoside Hydrolases (GH) in 46 proteins; GlycosylTransferases (GT) in 26 proteins; Polysaccharide Lyases (PL) in 1 proteins; Carbohydrate Esterases (CE) in 4 proteins; Auxiliary Activitys (AA) in 2 proteins; Carbohydrate-Binding Modules (CBM) in 10 proteins

GH1 (7): IGM16_000252 [XUB98117.1]; IGM16_000233 [XUB98098.1]; IGM16_001256 [XUB99098.1]; IGM16_001970 [XUB99808.1]; IGM16_000742 [XUB98604.1]; IGM16_000972 [XUB98817.1]; IGM16_000232 [XUB98097.1]
GH2 (1): IGM16_002071 [XUB99909.1]
GH3 (1): IGM16_000967 [XUB98812.1]
GH4 (1): IGM16_001138 [XUB98980.1]
GH13 (3): IGM16_001077 [XUB98919.1]; IGM16_001252 [XUB99094.1]; IGM16_001078 [XUB98920.1]
GH18 (2): IGM16_002159 [XUB99996.1]; IGM16_000268 [XUB98133.1]
GH18+GH20 (1): IGM16_000105 [XUB97998.1]
GH23 (1): IGM16_001177 [XUB99019.1]
GH25 (1): IGM16_001700 [XUB99539.1]
GH25+CBM50+CBM50 (1): IGM16_001588 [XUB99429.1]
GH31+CBM32 (1): IGM16_001460 [XUB99302.1]
GH32 (1): IGM16_001253 [XUB99095.1]
GH35 (1): IGM16_001443 [XUB99285.1]
GH38 (1): IGM16_001351 [XUB99193.1]
GH63 (1): IGM16_000069 [XUB97962.1]
GH65 (2): IGM16_000677 [XUB98540.1]; IGM16_002471 [XUC00304.1]
GH73 (3): IGM16_000187 [XUB98080.1]; IGM16_001459 [XUB99301.1]; IGM16_001789 [XUB99628.1]
GH73+CBM50 (1): IGM16_001237 [XUB99079.1]
GH73+CBM50+CBM50 (1): IGM16_001997 [XUB99835.1]
GH73+CBM50+CBM50+CBM50+CBM50+CBM50+CBM50 (1): IGM16_000538 [XUB98401.1]
GH88 (1): IGM16_001758 [XUB99597.1]
GH92 (1): IGM16_001740 [XUB99579.1]
GH94 (1): IGM16_000968 [XUB98813.1]
GH101 (1): IGM16_001438 [XUB99280.1]
GH105 (1): IGM16_000327 [XUB98192.1]
GH125 (1): IGM16_001352 [XUB99194.1]
GH126 (1): IGM16_000605 [XUB98468.1]
GH136 (1): IGM16_001752 [XUB99591.1]
GH154 (1): IGM16_001759 [XUB99598.1]
GH170 (3): IGM16_001857 [XUB99696.1]; IGM16_000563 [XUB98426.1]; IGM16_001191 [XUB99033.1]
GT1 (1): IGM16_000034 [XUB97927.1]
GT2 (9): IGM16_001718 [XUB99557.1]; IGM16_001697 [XUB99536.1]; IGM16_000608 [XUB98471.1]; IGM16_001707 [XUB99546.1]; IGM16_001713 [XUB99552.1]; IGM16_001702 [XUB99541.1]; IGM16_001720 [XUB99559.1]; IGM16_002204 [XUC00037.1]; IGM16_001907 [XUB99746.1]
GT2+GT2 (2): IGM16_001706 [XUB99545.1]; IGM16_001906 [XUB99745.1]
GT4 (2): IGM16_002184 [XUC00022.1]; IGM16_002185 [XUC00023.1]
GT8 (2): IGM16_001449 [XUB99291.1]; IGM16_001448 [XUB99290.1]
GT26 (1): IGM16_000905 [XUB98750.1]
GT28 (1): IGM16_000717 [XUB98579.1]
GT51 (3): IGM16_000424 [XUB98288.1]; IGM16_000881 [XUB98726.1]; IGM16_001382 [XUB99224.1]
GT119 (4): IGM16_001028 [XUB98873.1]; IGM16_001027 [XUB98872.1]; IGM16_001916 [XUB99755.1]; IGM16_001877 [XUB99716.1]
GTnc (1): IGM16_001719 [XUB99558.1]
CE4 (1): IGM16_001491 [XUB99333.1]
CE7 (1): IGM16_000965 (fragment) [XUB98810.1]
CE9 (2): IGM16_002372 [XUC00205.1]; IGM16_001044 [XUB98888.1]
AA10 (2): IGM16_002541 [XUC00374.1]; IGM16_000269 [XUB98134.1]
CBM32+PL8 (1): IGM16_002361 [XUC00194.1]
CBM34+GH13 (1): IGM16_001076 [XUB98918.1]
CBM50 (3): IGM16_001202 [XUB99044.1]; IGM16_000340 [XUB98205.1]; IGM16_001901 [XUB99740.1]

Name of this entry: Enterococcus sp. DIV2368.